Pantothenate/CoA biosynthesis in Marinilongibacter aquaticus YYF0007

Genome GCF_020149935.1 (Bacteroidota); 7 of 13 orthologous groups present.

- PanB, Ketopantoate hydroxymethyltransferase (COG0413; EC 2.1.2.11): LAG90_RS13005 (WP_261447911.1, 271 aa)
- PanD, Aspartate 1-decarboxylase (COG0853; EC 4.1.1.11): LAG90_RS06085 (WP_261451407.1, 116 aa)
- GadA, Aspartate 1-decarboxylase (COG0076; EC 4.1.1.11): LAG90_RS03965 (WP_261450998.1, 412 aa)
- PanC, Pantothenate synthetase (pantoate--beta-alanine ligase, AMP-forming) (COG0414; EC 6.3.2.1): LAG90_RS16030 (WP_261449146.1, 277 aa)
- CoaBC, Phosphopantothenoylcysteine synthetase (COG0452; EC 4.1.1.36;EC 6.3.2.5): LAG90_RS19135 (WP_261452378.1, 403 aa)
- CoaD, Phosphopantetheine adenylyltransferase (COG0669; EC 2.7.7.3): LAG90_RS06360 (WP_261451460.1, 155 aa)
- CoaE, Dephospho-CoA kinase (COG0237; EC 2.7.1.24): LAG90_RS07355 (WP_261451671.1, 192 aa)
Not found in this genome: PanE (COG1893), aPPS (COG1701), CoaA (COG1072), PanK (COG5146), PoK (COG1829), CAB4 (COG1019)
